# Citrate cycle (TCA cycle) - Agromyces archimandritae
KEGG pathway aarc00020
Organism: Agromyces archimandritae (Prokaryotes > Bacteria > Actinomycetota > Agromyces)
Projected from a reference pathway through KEGG orthologs, so not all of it need apply to this organism.
Class: Metabolism > Carbohydrate metabolism

Citrate cycle (TCA cycle, Krebs cycle) (module M00009, complete in this genome)
(1) Acetyl-CoA + Oxaloacetate <=> Citrate. Citrate + CoA <=> Acetyl-CoA + H2O + Oxaloacetate (R00351, EC 2.3.3.1). Catalysed by citrate synthase: G127AT_08780, G127AT_13365.
(2) Citrate <=> Isocitrate. Citrate <=> cis-Aconitate + H2O (R01325, EC 4.2.1.3). Catalysed by aconitate hydratase: acnA (G127AT_15165). Then: Isocitrate <=> cis-Aconitate + H2O (R01900, EC 4.2.1.3). Catalysed by aconitate hydratase: acnA. Alternatively: Citrate <=> Isocitrate (R01324, EC 4.2.1.3). Catalysed by aconitate hydratase: acnA.
(3) Isocitrate => 2-Oxoglutarate. Isocitrate + NADP+ <=> Oxalosuccinate + NADPH + H+ (R01899, EC 1.1.1.42). Catalysed by isocitrate dehydrogenase: G127AT_11490. Then: Oxalosuccinate <=> 2-Oxoglutarate + CO2 (R00268, EC 1.1.1.42). Catalysed by isocitrate dehydrogenase: G127AT_11490. Alternatively: Isocitrate + NADP+ <=> 2-Oxoglutarate + CO2 + NADPH + H+ (R00267, EC 1.1.1.42). Catalysed by isocitrate dehydrogenase: G127AT_11490.
(4) 2-Oxoglutarate + Enzyme N6-(lipoyl)lysine => [Dihydrolipoyllysine-residue succinyltransferase] S-succinyldihydrolipoyllysine. 2-Oxoglutarate + Thiamin diphosphate <=> 3-Carboxy-1-hydroxypropyl-ThPP + CO2 (R00621, EC 1.2.4.2). Catalysed by multifunctional 2-oxoglutarate metabolism enzyme: G127AT_02990. Then: 3-Carboxy-1-hydroxypropyl-ThPP + Enzyme N6-(lipoyl)lysine <=> [Dihydrolipoyllysine-residue succinyltransferase] S-succinyldihydrolipoyllysine + Thiamin diphosphate (R03316, EC 1.2.4.2). Catalysed by multifunctional 2-oxoglutarate metabolism enzyme: G127AT_02990. Alternatively: 2-Oxoglutarate + Enzyme N6-(lipoyl)lysine <=> [Dihydrolipoyllysine-residue succinyltransferase] S-succinyldihydrolipoyllysine + CO2 (R01700, EC 1.2.4.2). Catalysed by multifunctional 2-oxoglutarate metabolism enzyme: G127AT_02990.
(5) [Dihydrolipoyllysine-residue succinyltransferase] S-succinyldihydrolipoyllysine <=> Succinyl-CoA + Enzyme N6-(dihydrolipoyl)lysine. Succinyl-CoA + Enzyme N6-(dihydrolipoyl)lysine <=> CoA + [Dihydrolipoyllysine-residue succinyltransferase] S-succinyldihydrolipoyllysine (R02570, EC 2.3.1.61). Catalysed by multifunctional 2-oxoglutarate metabolism enzyme: G127AT_02990.
(6) Enzyme N6-(dihydrolipoyl)lysine <=> Enzyme N6-(lipoyl)lysine. Enzyme N6-(dihydrolipoyl)lysine + NAD+ <=> Enzyme N6-(lipoyl)lysine + NADH + H+ (R07618, EC 1.8.1.4). Catalysed by dihydrolipoyl dehydrogenase: lpdA (G127AT_00610), lpdA (G127AT_06475).
(7) Succinyl-CoA <=> Succinate. ATP + Succinate + CoA <=> ADP + Orthophosphate + Succinyl-CoA (R00405, EC 6.2.1.5). Catalysed by succinyl-CoA synthetase alpha subunit: sucD (G127AT_11410); succinyl-CoA synthetase beta subunit: sucC (G127AT_11405).
(8) Succinate <=> Fumarate. Quinone + Succinate <=> Hydroquinone + Fumarate (R02164, EC 1.3.5.1). Catalysed by succinate dehydrogenase flavoprotein subunit: G127AT_03595; succinate dehydrogenase iron-sulfur subunit: G127AT_03600; succinate dehydrogenase cytochrome b subunit: sdhC (G127AT_03585); succinate dehydrogenase membrane anchor subunit: G127AT_03590.
(9) Fumarate <=> (S)-Malate. (S)-Malate <=> Fumarate + H2O (R01082, EC 4.2.1.2). Catalysed by fumarate hydratase, class II: G127AT_12920.
(10) (S)-Malate => Oxaloacetate. (S)-Malate + NAD+ <=> Oxaloacetate + NADH + H+ (R00342, EC 1.1.1.37). Catalysed by malate dehydrogenase: G127AT_05105. Alternatively: (S)-Malate + Quinone <=> Oxaloacetate + Hydroquinone (R00361, EC 1.1.5.4). Catalysed by malate dehydrogenase (quinone): G127AT_11315.

Pyruvate oxidation, pyruvate => acetyl-CoA (module M00307, complete in this genome)
(1) Pyruvate + Thiamin diphosphate => 2-(alpha-Hydroxyethyl)thiamine diphosphate. Pyruvate + Thiamin diphosphate <=> 2-(alpha-Hydroxyethyl)thiamine diphosphate + CO2 (R00014, EC 1.2.4.1). Catalysed by pyruvate dehydrogenase E1 component: aceE (G127AT_00700).
(2) 2-(alpha-Hydroxyethyl)thiamine diphosphate + Enzyme N6-(lipoyl)lysine <=> [Dihydrolipoyllysine-residue acetyltransferase] S-acetyldihydrolipoyllysine + Thiamin diphosphate (R03270, EC 1.2.4.1). Catalysed by pyruvate dehydrogenase E1 component: aceE.
(3) [Dihydrolipoyllysine-residue acetyltransferase] S-acetyldihydrolipoyllysine <=> Acetyl-CoA + Enzyme N6-(dihydrolipoyl)lysine. Acetyl-CoA + Enzyme N6-(dihydrolipoyl)lysine <=> CoA + [Dihydrolipoyllysine-residue acetyltransferase] S-acetyldihydrolipoyllysine (R02569, EC 2.3.1.12). Catalysed by pyruvate dehydrogenase E2 component (dihydrolipoyllysine-residue acetyltransferase): G127AT_00615.
* Alternative to steps 1-3: Pyruvate => Acetyl-CoA. Pyruvate + CoA + NAD+ <=> Acetyl-CoA + CO2 + NADH + H+ (R00209, EC 1.2.1.104). Catalysed by pyruvate dehydrogenase E1 component: aceE; dihydrolipoyl dehydrogenase: lpdA; pyruvate dehydrogenase E2 component (dihydrolipoyllysine-residue acetyltransferase): G127AT_00615.
(4) Enzyme N6-(dihydrolipoyl)lysine <=> Enzyme N6-(lipoyl)lysine. Reaction R07618 (lpdA), as in step 6 of module M00009.

Further reactions
* Oxaloacetate => Phosphoenolpyruvate. GTP + Oxaloacetate <=> GDP + Phosphoenolpyruvate + CO2 (R00431, EC 4.1.1.32). Catalysed by phosphoenolpyruvate carboxykinase (GTP): G127AT_03715.
* Oxaloacetate => Phosphoenolpyruvate. ITP + Oxaloacetate <=> IDP + Phosphoenolpyruvate + CO2 (R00726, EC 4.1.1.32). Catalysed by phosphoenolpyruvate carboxykinase (GTP): G127AT_03715.
* Pyruvate => Oxaloacetate. ATP + Pyruvate + HCO3- <=> ADP + Orthophosphate + Oxaloacetate (R00344, EC 6.4.1.1). Catalysed by pyruvate carboxylase: G127AT_01280.

Modules complete in this genome
* Citrate cycle, first carbon oxidation, oxaloacetate => 2-oxoglutarate (M00010)
* Citrate cycle, second carbon oxidation, 2-oxoglutarate => oxaloacetate (M00011)
* Gluconeogenesis, oxaloacetate => fructose-6P (M00003)
* Citrate cycle (TCA cycle, Krebs cycle) (M00009)
* Pyruvate oxidation, pyruvate => acetyl-CoA (M00307)
* Methylcitrate cycle (M00982)
